One subsystem of Path2Models BMID000000141663, a genome-scale metabolic model of Cronobacter turicensis (strain DSM 18703 / LMG 23827 / z3032): 6 reactions and 19 genes.
The model assigns no subsystems; reactions are grouped by the KEGG pathway of their KEGG reaction, so a group may be only a fragment of its pathway. Arrows are two-way because the pipeline did not curate directions.

1. R03898, EC 4.2.1.35
   H2O + citraconate(2-) <=> D-erythro-3-methylmalate(2-)  (intracellular)
   Genes: CTU_07040 or CTU_07050

2. (2R,3S)-3-methylmalate:NAD+ oxidoreductase, EC 1.1.1.85, 1.1.1.n5
   NADH(2-) + CO(2) + 2-oxobutanoate <=> D-erythro-3-methylmalate(2-) + NAD(+)  (intracellular)
   Genes: CTU_07060

3. (R)-2-Methylmalate hydro-lyase, EC 4.2.1.35
   H2O + citraconate(2-) <=> D-citramalate(2-)  (intracellular)
   Genes: CTU_07040 or CTU_07050

4. pyruvate:pyruvate acetaldehydetransferase (decarboxylating), EC 2.2.1.6, 4.1.3.18
   H(+) + 2 pyruvate <=> CO(2) + 2-acetyllactate  (intracellular)
   Genes: CTU_02070 or CTU_02080 or CTU_07110 or CTU_07120 or CTU_29870 or MetaCyc_GI0P_215_MONOMER or MetaCyc_GI0P_216_MONOMER or MetaCyc_GI0P_273_MONOMER or MetaCyc_GI0P_745_MONOMER or MetaCyc_GI0P_746_MONOMER or MetaCyc_GI0P_939_MONOMER or MetaCyc_GI0P_3057_MONOMER

5. 2-Acetolactate carboxy-lyase, EC 4.1.1.5
   H(+) + 2-acetyllactate <=> CO(2) + (R)-acetoin  (intracellular)
   Genes: CTU_29880 or MetaCyc_GI0P_3058_MONOMER

6. Itaconate:CoA ligase (ADP-forming), EC 6.2.1.5
   CoA + itaconate(2-) + ATP <=> itaconyl-CoA(5-) + ADP + phosphate  (intracellular)
   Genes: CTU_13340 or CTU_13350

Subsystem: C5-Branched dibasic acid metabolism